Chorismate biosynthesis in Saccharopolyspora dendranthemae

Class: Metabolic intermediate biosynthesis. Proteins placed by automatic annotation (unreviewed entries).

Sub-pathway: chorismate from D-erythrose 4-phosphate and phosphoenolpyruvate
Step 1 of 7: 3-deoxy-7-phosphoheptulonate synthase (EC 2.5.1.54). Genes: FHU35_14121 (A0A561U3B1), FHU35_14137 (A0A561U3C5), FHU35_14421 (A0A561U452)
  D-erythrose 4-phosphate + phosphoenolpyruvate + H2O = 7-phospho-2-dehydro-3-deoxy-D-arabino-heptonate + phosphate [RHEA:14717]
Step 2 of 7: 3-dehydroquinate synthase (EC 4.2.3.4). Genes: aroB (FHU35_111021, A0A561V9W5)
  7-phospho-2-dehydro-3-deoxy-D-arabino-heptonate = 3-dehydroquinate + phosphate [RHEA:21968]
Step 3 of 7: 3-dehydroquinate dehydratase (EC 4.2.1.10). Genes: aroQ (FHU35_111020, A0A561V9V0)
  3-dehydroquinate = 3-dehydroshikimate + H2O [RHEA:21096]
Step 4 of 7: shikimate dehydrogenase (NADP(+)) (EC 1.1.1.25). Genes: aroE (FHU35_11112, A0A561V7A6)
  shikimate + NADP(+) = 3-dehydroshikimate + NADPH + H(+) [RHEA:17737]
Step 5 of 7: shikimate kinase (EC 2.7.1.71). Genes: aroK (FHU35_111022, A0A561V9U9)
  shikimate + ATP = 3-phosphoshikimate + ADP + H(+) [RHEA:13121]
Step 6 of 7: 3-phosphoshikimate 1-carboxyvinyltransferase (EC 2.5.1.19). Genes: aroA (FHU35_13199, A0A561U557)
  3-phosphoshikimate + phosphoenolpyruvate = 5-O-(1-carboxyvinyl)-3-phosphoshikimate + phosphate [RHEA:21256]
Step 7 of 7: chorismate synthase (EC 4.2.3.5). Genes: aroC (FHU35_111023, A0A561VA16)
  5-O-(1-carboxyvinyl)-3-phosphoshikimate = chorismate + phosphate [RHEA:21020]
